A KEGG organism pathway
Organism: Gynuella sunshinyii (Prokaryotes > Bacteria > other Gammaproteobacteria > Gynuella)
Genes are placed on KEGG's reference pathway by orthology. The organism may not use every step.

## Reactions
* L-Tryptophan => Indole. L-Tryptophan + H2O <=> Indole + Pyruvate + Ammonia (R00673, EC 4.1.99.1). Catalysed by tryptophanase: YC6258_01928.
* 3-Hydroxyanthranilate => Cinnavalininate. 2 3-Hydroxyanthranilate + 4 Oxygen <=> Cinnavalininate + 2 Superoxide + 2 Hydrogen peroxide + 2 H+ (R02670, EC 1.11.1.21). Catalysed by catalase-peroxidase: YC6258_03196, YC6258_04616.
* (Indol-3-yl)acetamide => Indole-3-acetate. (Indol-3-yl)acetamide + H2O <=> Indole-3-acetate + Ammonia (R03096, EC 3.5.1.4). Catalysed by amidase: YC6258_01381.
* 3-Indoleacetonitrile => Indole-3-acetate. 3-Indoleacetonitrile + 2 H2O <=> Indole-3-acetate + Ammonia (R03093, EC 3.5.5.1). Catalysed by nitrilase: YC6258_01023.
* 2-Oxoadipate => Glutaryl-CoA. 2-Oxoadipate + CoA + NAD+ <=> Glutaryl-CoA + CO2 + NADH + H+ (R01933, EC 1.2.1.-). Catalysed by dihydrolipoyl dehydrogenase: YC6258_03336, YC6258_05375; 2-oxoglutarate dehydrogenase E2 component (dihydrolipoamide succinyltransferase): YC6258_03335.
* Crotonoyl-CoA => (S)-3-Hydroxybutanoyl-CoA. (S)-3-Hydroxybutanoyl-CoA <=> Crotonoyl-CoA + H2O (R03026, EC 4.2.1.17). Catalysed by 3-hydroxyacyl-CoA dehydrogenase / enoyl-CoA hydratase / 3-hydroxybutyryl-CoA epimerase / enoyl-CoA isomerase: YC6258_03325.
* (S)-3-Hydroxybutanoyl-CoA => Acetoacetyl-CoA. (S)-3-Hydroxybutanoyl-CoA + NAD+ <=> Acetoacetyl-CoA + NADH + H+ (R01975, EC 1.1.1.35). Catalysed by 3-hydroxyacyl-CoA dehydrogenase / enoyl-CoA hydratase / 3-hydroxybutyryl-CoA epimerase / enoyl-CoA isomerase: YC6258_03325.
* Acetoacetyl-CoA => Acetyl-CoA. 2 Acetyl-CoA <=> CoA + Acetoacetyl-CoA (R00238, EC 2.3.1.9). Catalysed by acetyl-CoA C-acetyltransferase: YC6258_01132.

Name of this pathway: Tryptophan metabolism - Gynuella sunshinyii
KEGG pathway gsn00380
Class: Metabolism > Amino acid metabolism
